Organism: Cucumis sativus L.
Source: MapMan bin assignment (PLAZA 5.0)

Genes assigned to this bin (1):
- CsaV3_1G040710

MapMan bin: RNA biosynthesis > RNA polymerase II-dependent transcription > transcription elongation > PAF1C transcription initiation and elongation complex > component VIP3/SKI8
Identifier: 15.3.5.1.6
Parent bin: RNA biosynthesis > RNA polymerase II-dependent transcription > transcription elongation > PAF1C transcription initiation and elongation complex
